# Cell wall organisation > pectin > modification and degradation > pectin-dependent cell adhesion > fucosyl transferase (FRB)

Organism: Solanum lycopersicum
Source: MapMan bin assignment (MapMan store resource 539)

Genes assigned to this bin (4):
- LOC101254314 (O-fucosyltransferase 35)
- LOC101259661 (O-fucosyltransferase 19-like)
- LOC101265712 (O-fucosyltransferase 19-like)
- Solyc10g085050

Identifier: 21.3.5.5.4
Parent bin: Cell wall organisation > pectin > modification and degradation > pectin-dependent cell adhesion
